RNA processing > RNA modification > RNA 5'-end processing > RNA-dependent RNase P complex > component POP1
Cucumis sativus, MapMan bin assignment (MapMan store resource 536)

Identifier: 16.2.1.2.1
Parent bin: RNA processing > RNA modification > RNA 5'-end processing > RNA-dependent RNase P complex

Genes assigned to this bin (1):
- csav3_4g006310
